UMP biosynthesis via de novo pathway in Modicisalibacter muralis

Class: Pyrimidine metabolism. Proteins placed by automatic annotation (unreviewed entries).

Sub-pathway: (S)-dihydroorotate from bicarbonate
Step 1 of 3: carbamoyl-phosphate synthase (glutamine-hydrolyzing) (EC 6.3.5.5); glutaminase (EC 3.5.1.2). Genes: carA (SAMN05661010_02709, A0A1G9NHD6)
  hydrogencarbonate + L-glutamine + 2 ATP + H2O = carbamoyl phosphate + L-glutamate + 2 ADP + phosphate + 2 H(+) [RHEA:18633]
  L-glutamine + H2O = L-glutamate + NH4(+) [RHEA:15889]
Step 1 of 3: carbamoyl-phosphate synthase (glutamine-hydrolyzing) (EC 6.3.5.5); carbamoyl-phosphate synthase (ammonia) (EC 6.3.4.16). Genes: carB (SAMN05661010_02708, A0A1G9NGQ6)
  hydrogencarbonate + L-glutamine + 2 ATP + H2O = carbamoyl phosphate + L-glutamate + 2 ADP + phosphate + 2 H(+) [RHEA:18633]
  hydrogencarbonate + NH4(+) + 2 ATP = carbamoyl phosphate + 2 ADP + phosphate + 2 H(+) [RHEA:18029]
Step 2 of 3: aspartate carbamoyltransferase (EC 2.1.3.2). Genes: SAMN05661010_01973 (A0A1G9L1C9)
  carbamoyl phosphate + L-aspartate = N-carbamoyl-L-aspartate + phosphate + H(+) [RHEA:20013]
Step 3 of 3: dihydroorotase (EC 3.5.2.3). Genes: pyrC (SAMN05661010_01857, A0A1G9KPD2)
  (S)-dihydroorotate + H2O = N-carbamoyl-L-aspartate + H(+) [RHEA:24296]

Sub-pathway: orotate from (S)-dihydroorotate (quinone route)
Step 1 of 1: dihydroorotate dehydrogenase (quinone) (EC 1.3.5.2). Genes: pyrD (SAMN05661010_00203, A0A1G9F244)
  (S)-dihydroorotate + a quinone = orotate + a quinol [RHEA:30187]

Sub-pathway: UMP from orotate
Step 1 of 2: orotate phosphoribosyltransferase (EC 2.4.2.10). Genes: pyrE (SAMN05661010_01840, A0A1G9KM20)
  orotidine 5'-phosphate + diphosphate = orotate + 5-phospho-alpha-D-ribose 1-diphosphate [RHEA:10380]
Step 2 of 2: orotidine-5'-phosphate decarboxylase (EC 4.1.1.23). Genes: pyrF (SAMN05661010_00337, A0A1G9FCW1)
  orotidine 5'-phosphate + H(+) = UMP + CO2 [RHEA:11596]
